A KEGG organism pathway
Organism: Microbacterium paraoxydans (Prokaryotes > Bacteria > Actinomycetota > Microbacterium)
Derived from the reference map by orthology, which does not show that the pathway is active here.

Interactions and regulation (reference wiring, genes placed by orthology)
- Key: -> activation, -| inhibition, => induced expression, =| repressed expression, --- binding, -+- dissociation, ..> indirect effect, -/- lost interaction, ... state change.
- ptsP -> IZR02_11400 [ptsH]/IZR02_11415 [ptsH] (phosphorylation)
- IZR02_11400 [ptsH]/IZR02_11415 [ptsH] -> IZR02_11410 [celA]; IZR02_11430 [cmtB]/IZR02_11425 [mtlA] (phosphorylation)
- IZR02_11430 [cmtB]/IZR02_11425 [mtlA] is linked to D-Mannitol 1-phosphate (relation type not given)
- IZR02_11410 [celA] is linked to N,N'-Diacetylchitobiose 6'-phosphate/6-Phospho-beta-D-glucosyl-(1,4)-D-glucose (relation type not given)
- Mannitol is linked to IZR02_11430 [cmtB]/IZR02_11425 [mtlA] (relation type not given)
- Cellobiose/Chitobiose is linked to IZR02_11410 [celA] (relation type not given)

Genes
- ptsP (IZR02_04610): phosphoenolpyruvate--protein phosphotransferase [K08483; EC 2.7.3.9]
- ptsP (IZR02_11420): phosphoenolpyruvate--protein phosphotransferase [K08483; EC 2.7.3.9]
- IZR02_11400: HPr family phosphocarrier protein [K02784]
- IZR02_11415: HPr family phosphocarrier protein [K02784]
- IZR02_11430: PTS sugar transporter subunit IIA [K02798; EC 2.7.1.197]
- IZR02_11425: PTS mannitol transporter subunit IICB [K02800; EC 2.7.1.197]
- IZR02_11410: hypothetical protein [K02760; EC 2.7.1.196, 2.7.1.205]

This pathway is Phosphotransferase system (PTS) - Microbacterium paraoxydans.
KEGG pathway mpao02060
Class: Environmental Information Processing > Membrane transport

The phosphoenolpyruvate (PEP)-dependent phosphotransferase system (PTS) is a major mechanism used by bacteria for uptake of carbohydrates, particularly hexoses, hexitols, and disaccharides, where the source of energy is from PEP. The PTS consists of two general components, enzyme I (EI) and histidine phosphocarrier protein (HPr), and of membrane-bound sugar specific permeases (enzymes II). Each enzyme II (EII) complex consists of one or two hydrophobic integral membrane domains (domains C and D) and two hydrophilic domains (domains A and B). EII complexes may exist as distinct proteins or as a single multidomain protein. The PTS catalyzes the uptake of carbohydrates and their conversion into their respective phosphoesters during transport. There are four successive phosphoryl transfers in the PTS. Initial autophosphorylation of EI, using PEP as a substrate, is followed by transfer of the phosphoryl group from EI to HPr. EIIA catalyzes the self-phosphoryl transfer from HPr after which the phosphoryl group is transferred to histidine or cysteine residues of EIIB. The sugar is transported through the membrane-bound EIIC and is phosphorylated by the appropriate sugar-specific EIIB.
